AMP biosynthesis via de novo pathway in Geodermatophilus dictyosporus

Class: Purine metabolism. Proteins placed by automatic annotation (unreviewed entries).

Sub-pathway: AMP from IMP
Step 1 of 2: adenylosuccinate synthase (EC 6.3.4.4). Genes: purA (SAMN05660464_0433, A0A1I5UYG1)
  IMP + L-aspartate + GTP = N(6)-(1,2-dicarboxyethyl)-AMP + GDP + phosphate + 2 H(+) [RHEA:15753]
Step 2 of 2: adenylosuccinate lyase (EC 4.3.2.2). Genes: SAMN05660464_0428 (A0A1I5UXT5)
  N(6)-(1,2-dicarboxyethyl)-AMP = fumarate + AMP [RHEA:16853]
  (2S)-2-[5-amino-1-(5-phospho-beta-D-ribosyl)imidazole-4-carboxamido]succinate = 5-amino-1-(5-phospho-beta-D-ribosyl)imidazole-4-carboxamide + fumarate [RHEA:23920]
